EMBL GEMs Parvularcula bermudensis HTCC2503: Transport, Outer Membrane Porin
Organism: Parvularcula bermudensis HTCC2503
58 reactions and 3 genes.
The model file names no subsystems; reactions are grouped by the subsystem or pathway that their identifiers have in BiGG, VMH, KEGG or MetaCyc, so a group may be only a fragment of its pathway.

- L-alanine-D-glutamate-meso-2,6-diaminoheptanedioate [extracellular space] ⇌ L-alanine-D-glutamate-meso-2,6-diaminoheptanedioate [periplasm]. LalaDgluMdap (tripeptide) transport via diffusion (extracellular to periplasm), no gene assigned.
- Acetate [extracellular space] ⇌ Acetate [periplasm]. Acetate transport via diffusion (extracellular to periplasm), encoded by WP_013300586.1.
- Adenine [extracellular space] ⇌ Adenine [periplasm]. Adenine transport via diffusion (extracellular to periplasm), no gene assigned.
- D-Alanyl-D-alanine [extracellular space] ⇌ D-Alanyl-D-alanine [periplasm]. D-alanyl-D-alanine (DalaDala) transport via diffusion (extracellular to periplasm), no gene assigned.
- N-Acetyl-D-glucosamine(anhydrous)N-Acetylmuramic acid [extracellular space] ⇌ N-Acetyl-D-glucosamine(anhydrous)N-Acetylmuramic acid [periplasm]. GlcNAc-anhMurNAc transport via diffusion (extracellular to periplasm), no gene assigned.
- L-Arginine [extracellular space] ⇌ L-Arginine [periplasm]. L-arginine transport via diffusion (extracellular to periplasm), no gene assigned.
- L-Aspartate [extracellular space] ⇌ L-Aspartate [periplasm]. L-aspartate transport via diffusion (extracellular to periplasm), no gene assigned.
- Butyrate (n-C4:0) [extracellular space] ⇌ Butyrate (n-C4:0) [periplasm]. Butyrate transport via diffusion (extracellular to periplasm), encoded by WP_013300586.1.
- Calcium [extracellular space] ⇌ Calcium [periplasm]. Calcium (Ca+2) transport via diffusion (extracellular to periplasm) (EC 3.6.3.8), encoded by WP_013300586.1.
- Cadmium [extracellular space] ⇌ Cadmium [periplasm]. Cadmium (Cd+2) transport via diffusion (extracellular to periplasm), encoded by WP_013300586.1.
- Choline [extracellular space] ⇌ Choline [periplasm]. Choline transport via diffusion (extracellular to periplasm), no gene assigned.
- Chloride [extracellular space] ⇌ Chloride [periplasm]. Chloride (Cl-1) transport via diffusion (extracellular to periplasm), encoded by WP_013300586.1.
- CO2 [extracellular space] ⇌ CO2 [periplasm]. CO2 transport via diffusion (extracellular to periplasm), encoded by WP_013300586.1.
- Co2+ [extracellular space] ⇌ Co2+ [periplasm]. Cobalt (Co+2) transport via diffusion (extracellular to periplasm), encoded by WP_013300586.1.
- Cu2+ [extracellular space] ⇌ Cu2+ [periplasm]. Copper (Cu+2) transport via diffusion (extracellular to periplasm), encoded by WP_013300586.1.
- Cu+ [extracellular space] ⇌ Cu+ [periplasm]. Copper (Cu+1) transport via diffusion (extracellular to periplasm), encoded by WP_013300586.1.
- L-Cysteine [extracellular space] ⇌ L-Cysteine [periplasm]. L-cysteine transport via diffusion (extracellular to periplasm), no gene assigned.
- Decanoate (n-C10:0) [extracellular space] ⇌ Decanoate (n-C10:0) [periplasm]. Decanoate transport via diffusion (extracellular to periplasm), no gene assigned.
- Ethanol [extracellular space] ⇌ Ethanol [periplasm]. Ethanol transport via diffusion (extracellular to periplasm), encoded by WP_013300586.1.
- Fe2+ [extracellular space] ⇌ Fe2+ [periplasm]. Iron (II) transport via diffusion (extracellular to periplasm), encoded by WP_013300586.1.
- Fe3+ [extracellular space] ⇌ Fe3+ [periplasm]. Iron (III) transport via diffusion (extracellular to periplasm), encoded by WP_013300586.1.
- Formamide [extracellular space] ⇌ Formamide [periplasm]. Formamide transport via diffusion extracellular to periplasm, no gene assigned.
- Formate [extracellular space] ⇌ Formate [periplasm]. Formate transport via diffusion (extracellular to periplasm), encoded by WP_013300586.1.
- Beta D-Galactose [extracellular space] ⇌ Beta D-Galactose [periplasm]. Beta D-galactose transport via diffusion (extracellular to periplasm), no gene assigned.
- D-Galactose [extracellular space] ⇌ D-Galactose [periplasm]. D-galactose transport via diffusion (extracellular to periplasm), no gene assigned.
- D-Gluconate [extracellular space] ⇌ D-Gluconate [periplasm]. D-gluconate transport via diffusion (extracellular to periplasm), no gene assigned.
- D-Glucose [extracellular space] ⇌ D-Glucose [periplasm]. Glucose transport via diffusion (extracellular to periplasm), no gene assigned.
- D-Glucuronate [extracellular space] ⇌ D-Glucuronate [periplasm]. D-glucuronat transport via diffusion (extracellular to periplasm), encoded by WP_013300586.1.
- L-Glutamate [extracellular space] ⇌ L-Glutamate [periplasm]. L-glutamate transport via diffusion (extracellular to periplasm), no gene assigned.
- Glycerol [extracellular space] ⇌ Glycerol [periplasm]. Glycerol transport via diffusion (extracellular to periplasm), encoded by WP_013300586.1.
- Reduced glutathione [extracellular space] ⇌ Reduced glutathione [periplasm]. Glutathione transport via diffusion (extracellular to periplasm), no gene assigned.
- H2O [extracellular space] ⇌ H2O [periplasm]. H2O transport via diffusion (extracellular to periplasm), encoded by WP_013299389.1 or WP_013299628.1 or WP_013300586.1 (can also be spontaneous).
- Hydrogen sulfide [extracellular space] ⇌ Hydrogen sulfide [periplasm]. H2s transport via diffusion (extracellular to periplasm), no gene assigned.
- H2 [extracellular space] ⇌ H2 [periplasm]. Hydrogen transport via diffusion (extracellular to periplasm), encoded by WP_013300586.1.
- H+ [extracellular space] ⇌ H+ [periplasm]. Proton transport via diffusion (extracellular to periplasm), encoded by WP_013300586.1.
- Hypoxanthine [extracellular space] ⇌ Hypoxanthine [periplasm]. Hypoxanthine transport via diffusion (extracellular to periplasm), encoded by WP_013300586.1.
- Myo-Inositol [extracellular space] ⇌ Myo-Inositol [periplasm]. Inositol transport via diffusion (extracellular to periplasm), no gene assigned.
- Potassium [extracellular space] ⇌ Potassium [periplasm]. Potassium transport via diffusion (extracellular to periplasm), encoded by WP_013300586.1.
- L-Leucine [extracellular space] ⇌ L-Leucine [periplasm]. L-leucine transport via diffusion (extracellular to periplasm), encoded by WP_013300586.1.
- L-Lysine [extracellular space] ⇌ L-Lysine [periplasm]. L-lysine transport via diffusion (extracellular to periplasm), encoded by WP_013300586.1.
- Methanol [extracellular space] ⇌ Methanol [periplasm]. Methanol transport via diffusion (extracellular to periplasm), encoded by WP_013300586.1.
- Magnesium [extracellular space] ⇌ Magnesium [periplasm]. Magnesium (Mg+2) transport via diffusion (extracellular to periplasm), encoded by WP_013300586.1.
- Mn2+ [extracellular space] ⇌ Mn2+ [periplasm]. Manganese (Mn+2) transport via diffusion (extracellular to periplasm), encoded by WP_013300586.1.
- Molybdate [extracellular space] ⇌ Molybdate [periplasm]. Molybdate transport via diffusion (extracellular to periplasm), encoded by WP_013300586.1.
- Sodium [extracellular space] ⇌ Sodium [periplasm]. Sodium transport via diffusion (extracellular to periplasm), encoded by WP_013300586.1.
- Ammonium [extracellular space] ⇌ Ammonium [periplasm]. Ammonia transport via diffusion (extracellular to periplasm), encoded by WP_013300586.1 (can also be spontaneous).
- Nickel [extracellular space] ⇌ Nickel [periplasm]. Nickel transport via diffusion (extracellular to periplasm), encoded by WP_013300586.1.
- Nitrite [extracellular space] ⇌ Nitrite [periplasm]. Nitrite transport via diffusion (extracellular to periplasm), encoded by WP_013300586.1.
- Nitrate [extracellular space] ⇌ Nitrate [periplasm]. Nitrate transport via diffusion (extracellular to periplasm), encoded by WP_013300586.1.
- Octanoate (n-C8:0) [extracellular space] ⇌ Octanoate (n-C8:0) [periplasm]. Octanoate transport via diffusion (extracellular to periplasm), no gene assigned.
- Phosphate [extracellular space] ⇌ Phosphate [periplasm]. Phosphate transport via diffusion (extracellular to periplasm), encoded by WP_013300586.1.
- Propionate (n-C3:0) [extracellular space] ⇌ Propionate (n-C3:0) [periplasm]. Propionate transport via diffusion, encoded by WP_013300586.1.
- Pyruvate [extracellular space] ⇌ Pyruvate [periplasm]. Pyruvate transport via diffusion (extracellular to periplasm), encoded by WP_013300586.1.
- Sulfite [extracellular space] ⇌ Sulfite [periplasm]. Sulfite transport via diffusion (extracellular to periplasm), encoded by WP_013300586.1.
- Sulfate [extracellular space] ⇌ Sulfate [periplasm]. Sulfate transport via diffusion (extracellular to periplasm), encoded by WP_013300586.1.
- D-tartrate [extracellular space] ⇌ D-tartrate [periplasm]. D-tartrate transport via diffusion (extracellular to periplasm), no gene assigned.
- Thiosulfate [extracellular space] ⇌ Thiosulfate [periplasm]. Thiosulfate transport via diffusion (extracellular to periplasm), encoded by WP_013300586.1.
- Zinc [extracellular space] ⇌ Zinc [periplasm]. Zinc (Zn+2) transport via diffusion (extracellular to periplasm), encoded by WP_013300586.1.

Genes: WP_013300586.1, WP_013299389.1, WP_013299628.1